Organism: Tarenaya hassleriana
Source: MapMan bin assignment (PLAZA 5.0)

Genes assigned to this bin (1):
- THA.LOC104811545

MapMan bin: Photosynthesis > calvin cycle > ribulose-1,5-bisphosphat carboxylase/oxygenase (RuBisCo) activity > RuBisCo assembly > assembly factor (RAF2)
Identifier: 1.2.1.2.6
Parent bin: Photosynthesis > calvin cycle > ribulose-1,5-bisphosphat carboxylase/oxygenase (RuBisCo) activity > RuBisCo assembly
